# Fc epsilon RI signaling pathway - Pteronotus mesoamericanus (Parnell's mustached bat)
KEGG pathway ppam04664
Organism: Pteronotus mesoamericanus (Parnell's mustached bat) (Eukaryotes > Animals > Mammals > Chiroptera)
Projected from a reference pathway through KEGG orthologs, so not all of it need apply to this organism.
Class: Organismal Systems > Immune system

## Interactions and regulation (reference wiring, genes placed by orthology)
Key: -> activation, -| inhibition, => induced expression, =| repressed expression, --- binding, -+- dissociation, ..> indirect effect, -/- lost interaction, ... state change.
129064951 [IGH] -> the complex of MS4A2 + FCER1A + FCER1G
INPP5D -| Phosphatidylinositol-3,4,5-trisphosphate
Phosphatidylinositol-3,4,5-trisphosphate --- PLCG1/PLCG2
PLCG1/PLCG2 -> D-myo-Inositol 1,4,5-trisphosphate
LYN -> MS4A2; FCER1G; BTK; SYK (phosphorylation)
LYN -| FYN
BTK -> PLCG1/PLCG2 (phosphorylation)
FYN -> GAB2 (phosphorylation)
GAB2 -> PIK3CD group (PIK3CD, PIK3CA, PIK3CB, PIK3R3, PIK3R1, PIK3R2)
PIK3CD group -> PDPK1; RAC1 group (RAC1, RAC2, RAC3, 129078413 [RAC1])
PDPK1 -> AKT1/AKT3/AKT2
RAC1 group -> MAP2K4/MAP2K7; MAP2K3/MAP2K6
MAP2K3/MAP2K6 -> MAPK14 group (MAPK14, MAPK13, MAPK12, MAPK11)
MAP2K4/MAP2K7 -> MAPK9/MAPK8/MAPK10
SYK -> PLCG1/PLCG2; PIK3CD group; LCP2; VAV1/VAV3/VAV2; LAT (phosphorylation)
SYK -> GAB2
SYK --- FCER1G
LCP2 -> PLCG1/PLCG2; VAV1/VAV3/VAV2
VAV1/VAV3/VAV2 -> RAC1 group
LAT -> GRB2
GRB2 -> SOS1/129064134 [SOS]
SOS1/129064134 [SOS] -> HRAS/KRAS/NRAS
HRAS/KRAS/NRAS -> RAF1
RAF1 -> MAP2K1/MAP2K2
MAP2K1/MAP2K2 -> MAPK3/MAPK1 (phosphorylation)
MAPK3/MAPK1 -> PLA2G4F group (PLA2G4F, PLA2G4D, PLA2G4E, PLA2G4B, PLA2G4A)
PLA2G4F group -> Arachidonate
129064951 [IGH] -> the complex of FCER1G + MS4A2 + FCER1A

## Genes
ALOX5 (129073187): arachidonate 5-lipoxygenase [K00461; EC 1.13.11.34]
PIK3CD (129075675): phosphatidylinositol 4,5-bisphosphate 3-kinase catalytic subunit delta isoform isoform X1 [K00922; EC 2.7.1.153]
PIK3CA (129076577): phosphatidylinositol 4,5-bisphosphate 3-kinase catalytic subunit alpha isoform [K00922; EC 2.7.1.153]
PIK3CB (129088291): phosphatidylinositol 4,5-bisphosphate 3-kinase catalytic subunit beta isoform [K00922; EC 2.7.1.153]
PLCG1 (129070698): 1-phosphatidylinositol 4,5-bisphosphate phosphodiesterase gamma-1 [K01116; EC 3.1.4.11]
PIK3R3 (129069407): phosphatidylinositol 3-kinase regulatory subunit gamma isoform X1 [K02649]
PIK3R1 (129074590): phosphatidylinositol 3-kinase regulatory subunit alpha isoform X1 [K02649]
PIK3R2 (129074969): phosphatidylinositol 3-kinase regulatory subunit beta [K02649]
PRKCA (129070225): protein kinase C alpha type [K02677; EC 2.7.11.13]
HRAS (129073113): GTPase HRas isoform X1 [K02833]
INPP5D (129068532): phosphatidylinositol 3,4,5-trisphosphate 5-phosphatase 1 [K03084; EC 3.1.3.86]
129064134: son of sevenless [K03099]
SOS1 (129066034): son of sevenless homolog 1 isoform X1 [K03099]
TNF (129066972): tumor necrosis factor [K03156]
GRB2 (129086587): growth factor receptor-bound protein 2 [K04364]
RAF1 (129088423): RAF proto-oncogene serine/threonine-protein kinase isoform X1 [K04366; EC 2.7.11.1]
MAP2K1 (129064157): dual specificity mitogen-activated protein kinase kinase 1 [K04368; EC 2.7.12.2]
MAP2K2 (129078155): dual specificity mitogen-activated protein kinase kinase 2 [K04369; EC 2.7.12.2]
MAPK3 (129078069): mitogen-activated protein kinase 3 [K04371; EC 2.7.11.24]
MAPK1 (129086248): mitogen-activated protein kinase 1 [K04371; EC 2.7.11.24]
RAC1 (129068140): ras-related C3 botulinum toxin substrate 1 isoform X1 [K04392]
129078413: ras-related C3 botulinum toxin substrate 1-like [K04392]
MAP2K4 (129068797): dual specificity mitogen-activated protein kinase kinase 4 isoform X1 [K04430; EC 2.7.12.2]
MAP2K7 (129078555): dual specificity mitogen-activated protein kinase kinase 7 isoform X1 [K04431; EC 2.7.12.2]
MAP2K3 (129068738): dual specificity mitogen-activated protein kinase kinase 3 [K04432; EC 2.7.12.2]
MAP2K6 (129070245): dual specificity mitogen-activated protein kinase kinase 6 isoform X1 [K04433; EC 2.7.12.2]
MAPK9 (129065007): mitogen-activated protein kinase 9 isoform X1 [K04440; EC 2.7.11.24]
MAPK8 (129069687): mitogen-activated protein kinase 8 isoform X1 [K04440; EC 2.7.11.24]
MAPK10 (129085376): mitogen-activated protein kinase 10 isoform X1 [K04440; EC 2.7.11.24]
MAPK14 (129067412): mitogen-activated protein kinase 14 isoform X1 [K04441; EC 2.7.11.24]
MAPK13 (129067413): mitogen-activated protein kinase 13 [K04441; EC 2.7.11.24]
MAPK12 (129068299): mitogen-activated protein kinase 12 [K04441; EC 2.7.11.24]
MAPK11 (129068300): mitogen-activated protein kinase 11 [K04441; EC 2.7.11.24]
AKT1 (129066231): RAC-alpha serine/threonine-protein kinase [K04456; EC 2.7.11.1]
AKT3 (129073033): RAC-gamma serine/threonine-protein kinase [K04456; EC 2.7.11.1]
AKT2 (129076641): RAC-beta serine/threonine-protein kinase [K04456; EC 2.7.11.1]
129066330: interleukin-3-like [K04736]
CSF2 (129066446): granulocyte-macrophage colony-stimulating factor [K05427]
IL5 (129066443): interleukin-5 [K05428]
IL4 (129066327): interleukin-4 [K05430]
IL13 (129066442): interleukin-13 [K05435]
FYN (129067708): tyrosine-protein kinase Fyn isoform X1 [K05703; EC 2.7.10.2]
VAV1 (129061383): proto-oncogene vav isoform X1 [K05730]
VAV3 (129063824): guanine nucleotide exchange factor VAV3 [K05730]
VAV2 (129079163): guanine nucleotide exchange factor VAV2 isoform X1 [K05730]
LYN (129077477): tyrosine-protein kinase Lyn isoform X1 [K05854; EC 2.7.10.2]
SYK (129082351): tyrosine-protein kinase SYK isoform X1 [K05855; EC 2.7.10.2]
PLCG2 (129075160): 1-phosphatidylinositol 4,5-bisphosphate phosphodiesterase gamma-2 [K05859; EC 3.1.4.11]
PDPK1 (129083615): 3-phosphoinositide-dependent protein kinase 1 isoform X1 [K06276; EC 2.7.11.1]
129064951: immunoglobulin heavy chain [K06856]
LCP2 (129066488): lymphocyte cytosolic protein 2 [K07361]
LAT (129078088): linker for activation of T-cells family member 1 [K07362]
BTK (129069600): tyrosine-protein kinase BTK [K07370; EC 2.7.10.2]
KRAS (129084969): GTPase KRas isoform X1 [K07827]
NRAS (129063946): GTPase NRas [K07828]
RAC2 (129071250): ras-related C3 botulinum toxin substrate 2 [K07860]
RAC3 (129086649): ras-related C3 botulinum toxin substrate 3 isoform X1 [K07861]
FCER1G (129081927): high affinity immunoglobulin epsilon receptor subunit gamma [K07983]
FCER1A (129062077): high affinity immunoglobulin epsilon receptor subunit alpha [K08089]
MS4A2 (129062626): high affinity immunoglobulin epsilon receptor subunit beta [K08090]
GAB2 (129072784): GRB2-associated-binding protein 2 [K08091]
PLA2G4F (129064043): cytosolic phospholipase A2 zeta [K16342; EC 3.1.1.4]
PLA2G4D (129064044): cytosolic phospholipase A2 delta [K16342; EC 3.1.1.4]
PLA2G4E (129064045): cytosolic phospholipase A2 epsilon [K16342; EC 3.1.1.4]
PLA2G4B (129064047): cytosolic phospholipase A2 beta [K16342; EC 3.1.1.4]
PLA2G4A (129081965): cytosolic phospholipase A2 [K16342; EC 3.1.1.4]
ALOX5AP (129073406): arachidonate 5-lipoxygenase-activating protein [K20735]
